# Riboflavin metabolism - Nasibacterium caprae ZY210820
KEGG pathway ncap00740
Organism: Nasibacterium caprae ZY210820
Genes are placed on KEGG's reference pathway by orthology. The organism may not use every step.
Only part of this genome's gene assignments is listed here.
Class: Metabolism > Metabolism of cofactors and vitamins

[Reactions]
* GTP => 2,5-Diamino-6-(5-phospho-D-ribosylamino)pyrimidin-4(3H)-one. GTP + 4 H2O <=> Formate + 2,5-Diamino-6-(5-phospho-D-ribosylamino)pyrimidin-4(3H)-one + 2 Orthophosphate (R00425, EC 3.5.4.25). Catalysed by 3,4-dihydroxy 2-butanone 4-phosphate synthase / GTP cyclohydrolase II: ribB (LU301_01005).
* D-Ribulose 5-phosphate => L-3,4-Dihydroxybutan-2-one 4-phosphate. D-Ribulose 5-phosphate <=> L-3,4-Dihydroxybutan-2-one 4-phosphate + Formate (R07281, EC 4.1.99.12). Catalysed by 3,4-dihydroxy 2-butanone 4-phosphate synthase / GTP cyclohydrolase II: ribB.
